A KEGG organism pathway
Organism: Lolium rigidum (rigid ryegrass) (Eukaryotes > Plants > Monocots > Grass family)
Derived from the reference map by orthology, which does not show that the pathway is active here.

Reactions:
Uroporphyrinogen III => Precorrin 2. 2 S-Adenosyl-L-methionine + Uroporphyrinogen III <=> 2 S-Adenosyl-L-homocysteine + Precorrin 2 (R03194, EC 2.1.1.107). Catalysed by uroporphyrin-III C-methyltransferase: 124661575.
L-Glutamate => L-Glutamyl-tRNA(Glu). tRNA(Glu) + L-Glutamate + ATP <=> L-Glutamyl-tRNA(Glu) + Diphosphate + AMP (R05578, EC 6.1.1.17). Catalysed by glutamyl-tRNA synthetase: 124660933, 124661796, 124691657, 124692710.
(S)-4-Amino-5-oxopentanoate => 5-Aminolevulinate. 5-Aminolevulinate <=> (S)-4-Amino-5-oxopentanoate (R02272, EC 5.4.3.8). Catalysed by glutamate-1-semialdehyde 2,1-aminomutase: 124703468.
5-Aminolevulinate => Porphobilinogen. 2 5-Aminolevulinate <=> Porphobilinogen + 2 H2O (R00036, EC 4.2.1.24). Catalysed by porphobilinogen synthase: 124697807.
Protoporphyrin => Magnesium protoporphyrin. ATP + Protoporphyrin + Magnesium cation + H2O <=> ADP + Orthophosphate + Magnesium protoporphyrin + 2 H+ (R03877, EC 6.6.1.1). Catalysed by magnesium chelatase subunit H: 124670015; magnesium chelatase subunit D: 124704671.
Magnesium protoporphyrin => Magnesium protoporphyrin monomethyl ester. S-Adenosyl-L-methionine + Magnesium protoporphyrin <=> S-Adenosyl-L-homocysteine + Magnesium protoporphyrin monomethyl ester (R04237, EC 2.1.1.11). Catalysed by magnesium-protoporphyrin O-methyltransferase: 124668216.
Chlorophyll a => Chlorophyllide. Chlorophyll a + H2O <=> Chlorophyllide + Phytol (R05618, EC 3.1.1.14). Catalysed by chlorophyllase: 124669524.
Pheophorbide a => Red chlorophyll catabolite. Pheophorbide a + 2 Reduced ferredoxin + 2 H+ + Oxygen <=> Red chlorophyll catabolite + 2 Oxidized ferredoxin (R08921, EC 1.14.15.17). Catalysed by pheophorbide a oxygenase: 124701433.
Geranylgeranyl bacteriochlorophyllide b => Bacteriochlorophyll b. Geranylgeranyl bacteriochlorophyllide b + 3 NADPH + 3 H+ <=> Bacteriochlorophyll b + 3 NADP+ (R11518, EC 1.3.1.111). Catalysed by geranylgeranyl diphosphate/geranylgeranyl-bacteriochlorophyllide a reductase: 124659248, 124659493, 124693120, 124693176.
Geranylgeranyl bacteriochlorophyllide a => Bacteriochlorophyll a. Bacteriochlorophyll a + 3 NADP+ <=> Geranylgeranyl bacteriochlorophyllide a + 3 NADPH + 3 H+ (R11226, EC 1.3.1.111). Catalysed by geranylgeranyl diphosphate/geranylgeranyl-bacteriochlorophyllide a reductase: 124659248, 124659493, 124693120, 124693176.
Chlorophyll b => Chlorophyllide b. Chlorophyll b + H2O <=> Chlorophyllide b + Phytol (R09068, EC 3.1.1.14). Catalysed by chlorophyllase: 124669524.
Fe2+ => Fe3+. Oxygen + 4 Fe2+ + 4 H+ <=> 4 Fe3+ + 2 H2O (R00078, EC 1.16.3.1). Catalysed by ferritin heavy chain: 124651933, 124656449, 124687570, 124703189; frataxin: 124689075.
Biliverdin => (3Z)-Phytochromobilin. (3Z)-Phytochromobilin + 2 Oxidized ferredoxin <=> Biliverdin + 2 Reduced ferredoxin (R03678, EC 1.3.7.4). Catalysed by phytochromobilin:ferredoxin oxidoreductase: 124661795.
Heme => Heme O. Heme + H2O + trans,trans-Farnesyl diphosphate <=> Heme O + Diphosphate (R07411, EC 2.5.1.141). Catalysed by heme o synthase: 124660473.
Heme O => Heme A. Heme O + H2O + 2 Acceptor <=> Heme A + 2 Reduced acceptor (R07412, EC 1.17.99.9). Catalysed by heme a synthase: 124677080, 124681066.

This pathway is Porphyrin metabolism - Lolium rigidum (rigid ryegrass).
KEGG pathway lrd00860
Class: Metabolism > Metabolism of cofactors and vitamins

Porphyrins are a group of chemical compounds with the backbone ring structure consisting of four linked pyrrole units. Metal complexes of porphyrins, as well as those of corrinoids with the one-carbon shorter ring structure, play important biological roles. They include iron-containing heme, magnesium-containing chlorophyll, nickel-containing coenzyme F430 and cobalt-containing cobamide (such as vitamin B12 coenzyme) as shown in this map.

Modules complete in this genome:
Heme biosynthesis, plants and bacteria, glutamate => heme (M00121)
